A KEGG organism pathway
Organism: Streptomyces rapamycinicus (Prokaryotes > Bacteria > Actinomycetota > Streptomyces)
Genes are placed on KEGG's reference pathway by orthology. The organism may not use every step.

Reactions
2-Bromomaleylacetate => 2-Maleylacetate. 2-Bromomaleylacetate + NADH + H+ <=> 2-Maleylacetate + NAD+ + Bromide (R07781, EC 1.3.1.32). Catalysed by maleylacetate reductase: M271_03110, M271_39990.
Bromoxynil => 3,5-Dibromo-4-hydroxybenzamide. Bromoxynil + H2O <=> 3,5-Dibromo-4-hydroxybenzamide (R07780, EC 4.2.1.84). Catalysed by nitrile hydratase subunit alpha: M271_41235; nitrile hydratase subunit beta: M271_41230.
3-Fluoro-cis,cis-muconate <=> 4-Fluoromuconolactone (R08116, EC 5.5.1.1). Catalysed by muconate cycloisomerase: M271_46885.

The pathway described above: Fluorobenzoate degradation - Streptomyces rapamycinicus
KEGG pathway src00364
Class: Metabolism > Xenobiotics biodegradation and metabolism
